flavonoid biosynthesis (in equisetum)

Organism: Malus domestica
Source: MdomesticaCyc enzyme list, placed on PMN pathways by enzyme name (computationally predicted pathway/genome database)

Steps:
1. 3 H+ + (E)-4-coumaroyl-CoA + 3 malonyl-CoA => naringenin chalcone + 3 CO2 + 4 coenzyme A (EC 2.3.1.74; NARINGENIN-CHALCONE-SYNTHASE-RXN)
   enzyme: naringenin-chalcone synthase, encoded by MD04G1003000, MD04G1003300, MD04G1003400, MD13G1285100
2. naringenin chalcone => (2S)-naringenin (EC 5.5.1.6; APIGNAR-RXN)
   enzyme: Chalcone isomerase, encoded by MD01G1117800, MD01G1118000, MD01G1118100, MD01G1118300, MD01G1167300, MD03G1252100, MD03G1263700, MD07G1186300, MD07G1186400, MD07G1233400, MD08G1072900, MD08G1224200, MD11G1273600, MD15G1048900, MD00G1021400
3. (2S)-naringenin + dioxygen + NADPH => (2S)-eriodictyol + NADP+ + H2O (EC 1.14.14.82; RXN-7652)
   enzyme: flavonoid 3'-monooxygenase, encoded by MD02G1092100, MD02G1092500, MD02G1093200, MD03G1101200, MD03G1101800, MD06G1119300, MD06G1201700, MD07G1155400, MD09G1181200, MD09G1282500, MD13G1060500, MD13G1118500, MD14G1210700, MD15G1218600, MD16G1118600, MD17G1167200, MD00G1036100, MD00G1204600
4. (2S)-eriodictyol + dioxygen + 2-oxoglutarate => (+)-taxifolin + CO2 + succinate (EC 1.14.11.9; RXN-7775)
   no enzyme is linked to this step in the database
5. (+)-taxifolin + 2-oxoglutarate + dioxygen => quercetin + succinate + CO2 + H2O (EC 1.14.20.6; RXN-527)
   enzyme: Flavonol synthase, encoded by MD03G1140300, MD03G1140400, MD03G1259400, MD04G1154400, MD08G1121600, MD08G1168600, MD11G1171500, MD12G1168100, MD15G1353800, MD15G1354100
6. H+ + (2S)-eriodictyol + NADPH + dioxygen => (2S)-dihydrotricetin + NADP+ + H2O (EC 1.14.13.88; RXN-7921)
   no enzyme is linked to this step in the database
   follows step 3
7. (2S)-eriodictyol + 2-oxoglutarate + dioxygen => luteolin + succinate + CO2 + H2O (EC 1.14.11.22; RXN-7687)
   no enzyme is linked to this step in the database
   follows step 3
8. (2S)-naringenin + 2-oxoglutarate + dioxygen => (+)-dihydrokaempferol + succinate + CO2 (EC 1.14.11.9; NARINGENIN-3-DIOXYGENASE-RXN)
   no enzyme is linked to this step in the database
   follows step 2
9. (+)-dihydrokaempferol + 2-oxoglutarate + dioxygen => kaempferol + succinate + CO2 + H2O + H+ (EC 1.14.11.23; RXN1F-93)
   enzyme: Flavonol synthase, encoded by MD03G1140300, MD03G1140400, MD03G1259400, MD04G1154400, MD08G1121600, MD08G1168600, MD11G1171500, MD12G1168100, MD15G1353800, MD15G1354100
10. (2S)-naringenin + 2-oxoglutarate + dioxygen => apigenin + succinate + CO2 + H2O + H+ (EC 1.14.11.22; RXN-7686)
   no enzyme is linked to this step in the database
   follows step 2

Genes (47): MD04G1003000, MD04G1003300, MD04G1003400, MD13G1285100, MD01G1117800, MD01G1118000, MD01G1118100, MD01G1118300, MD01G1167300, MD03G1252100, MD03G1263700, MD07G1186300, MD07G1186400, MD07G1233400, MD08G1072900, MD08G1224200, MD11G1273600, MD15G1048900, MD00G1021400, MD02G1092100, MD02G1092500, MD02G1093200, MD03G1101200, MD03G1101800, MD06G1119300, MD06G1201700, MD07G1155400, MD09G1181200, MD09G1282500, MD13G1060500, MD13G1118500, MD14G1210700, MD15G1218600, MD16G1118600, MD17G1167200, MD00G1036100, MD00G1204600, MD03G1140300, MD03G1140400, MD03G1259400, MD04G1154400, MD08G1121600, MD08G1168600, MD11G1171500, MD12G1168100, MD15G1353800, MD15G1354100

Identifier: PWY-6787
Pathway class: Flavonoid Biosynthesis
Evidence in the reference record: computational

Summary (from the reference record of this pathway):
Flavonoids are secondary metabolites formed from phenylpropanoid and fatty acid derivatives and have important functions, acting as UV-B protectors [PMID 11724379], attractors of pollinators and seed dispersers, insect feeding attractors, anti-feedants, signal molecules in legume-rhizobium bacteria interactions [PMID 3738520], and fungicides. Flavonoids have also received a lot of attention due to their effect of human health. In some plant species, flavonoids are required for fertility, but this is not the case in Arabidopsis [PMID 8672888]. Biosynthesis is thought to occur in the cytoplasm through enzymes that are associated with the endoplasmatic reticulum membranes [PMID 3321063] where the enzymes form a large, macromolecular complex [PMID 10536025]. The structure of the major flavonoids in Arabidopsis have recently been described [PMID 10514319]. Under greenhouse conditions, only kaempferol glycosides accumulate in Arabidopsis. With higher UV exposure, quercetin metabolites can be detected as well [PMID 10514319]. Most flavonoids accumulate in the vacuole, the cuticular wax and in the cell wall [PMID 10975502]. Flavonoids are secondary metabolites formed from phenylpropanoid and fatty acid derivatives and have important functions, acting as UV-B protectors [PMID 11724379], attractors of pollinators and seed dispersers, insect feeding attractors, anti-feedants, signal molecules in legume-rhizobium bacteria interactions [PMID 3738520], and fungicides. Flavonoids have also received a lot of attention due to their effect of human health. In some plant species, flavonoids are required for fertility, but this is not the case in Arabidopsis [PMID 8672888]. Biosynthesis is thought to occur in the cytoplasm through enzymes that are associated with the endoplasmic reticulum membranes [PMID 3321063] where the enzymes form a large, macromolecular complex [PMID 10536025]. The structure of the major flavonoids in Arabidopsis have recently been described [PMID 10514319]. Under greenhouse conditions, only kaempferol glycosides accumulate in Arabidopsis. With higher UV exposure, quercetin metabolites can be detected as well [PMID 10514319]. Most flavonoids accumulate in the vacuole, the cuticular wax and in the cell wall [PMID 10975502]. Flavonoids constitute a relatively diverse family of aromatic molecules that are derived from Phenylalanine and malonyl-coenzyme A (CoA; via the fatty acidic pathway). [PMID 11402179] There are six major subgroups found in most higher plants: the chalcones, flavones, flavonols, flavandiols, anthocyanins, and condensed tannins (proanthocyanidins); a seventh group, the aurones, are not ubiquitos. Isoflavonoids are found mostly in legumes but also in a small number of non-legume plants and another specialized form of flavonoids, the phlobaphenes (monomers: 3-deoxyanthocyanins), have been detected in only a few species so far. Stilbenes, closely related to flavonoids, are synthesized by yet another group of unrelated species. About this pathway Equisetum arvense L (horsetail) grows in moist areas of temperate regions. The shoot has high levels of silicate and has been traditionally used as a cleansing agent. It is also used for a wide range of medicinal uses as it has a number of secondary metabolites that are bioactive agents[PMID 21301385]. The infertile shoots posses high levels of flavonoids, caffeic esters and complex glucosides. The fertile portion or the sporophyte lacks flavonoids. The equisetum flavonoids were shown to have antioxidant, germination-inhibitory and hepatoprotective effects [PMID 20170379], [PMID 20011829]. The protoflavones; protoapigenin and protogenkwaninare are promising anticarcinogenic agents. This pathway shows the flavonoid biosynthesis in infertile shoots of horsetail. 2-oxoglutarate-dependent dioxygenases convert flavonones, like NAR or eriodictyol, to flavones, dihydroflavonols and flavonols. The expression of flavone synthase I was demonstrated for the first time to occur in a plant taxon outside of Apiaceae [PMID 21353683].
